Organism: Medicago truncatula
Source: MapMan bin assignment (PLAZA 5.0)

Genes assigned to this bin (1):
- Medtr1g088670

MapMan bin: Protein biosynthesis > ribosome biogenesis > large ribosomal subunit (LSU) > LSU processome > pre-60S ribosomal subunit nuclear assembly > assembly factor (NOP16)
Identifier: 17.1.2.2.1.6
Parent bin: Protein biosynthesis > ribosome biogenesis > large ribosomal subunit (LSU) > LSU processome > pre-60S ribosomal subunit nuclear assembly
